Organism: Saccharicrinis carchari. Proteins placed by automatic annotation (unreviewed entries).

Sub-pathway: 1-deoxy-D-xylulose 5-phosphate from D-glyceraldehyde 3-phosphate and pyruvate
Step 1 of 1: 1-deoxy-D-xylulose-5-phosphate synthase (EC 2.2.1.7). Genes: dxs (SAMN06265379_10286, A0A521BUN7)
  D-glyceraldehyde 3-phosphate + pyruvate + H(+) = 1-deoxy-D-xylulose 5-phosphate + CO2 [RHEA:12605]

Pathway: 1-deoxy-D-xylulose 5-phosphate biosynthesis (metabolic intermediate biosynthesis) in Saccharicrinis carchari.
